Pathway: Arginine biosynthesis - Pseudomonas azerbaijanorientalis
KEGG pathway paze00220
Organism: Pseudomonas azerbaijanorientalis (Prokaryotes > Bacteria > other Gammaproteobacteria > Pseudomonas)
Derived from the reference map by orthology, which does not show that the pathway is active here.
Class: Metabolism > Amino acid metabolism

[Ornithine biosynthesis, glutamate => ornithine (module M00028, complete in this genome)]
Step 1: L-Glutamate => N-Acetyl-L-glutamate. Acetyl-CoA + L-Glutamate <=> CoA + N-Acetyl-L-glutamate (R00259, EC 2.3.1.1). Catalysed by glutamate N-acetyltransferase / amino-acid N-acetyltransferase: argJ (KSS91_23090); amino-acid N-acetyltransferase: argA (KSS91_27630).
Step 2: N-Acetyl-L-glutamate => N-Acetyl-L-glutamate 5-phosphate. ATP + N-Acetyl-L-glutamate <=> ADP + N-Acetyl-L-glutamate 5-phosphate (R02649, EC 2.7.2.8). Catalysed by acetylglutamate kinase: argB (KSS91_00125).
Step 3: N-Acetyl-L-glutamate 5-phosphate => N-Acetyl-L-glutamate 5-semialdehyde. N-Acetyl-L-glutamate 5-semialdehyde + Orthophosphate + NADP+ <=> N-Acetyl-L-glutamate 5-phosphate + NADPH + H+ (R03443, EC 1.2.1.38). Catalysed by N-acetyl-gamma-glutamyl-phosphate reductase: argC (KSS91_26090).
Step 4: N-Acetyl-L-glutamate 5-semialdehyde => N-Acetylornithine. N-Acetylornithine + 2-Oxoglutarate <=> N-Acetyl-L-glutamate 5-semialdehyde + L-Glutamate (R02283, EC 2.6.1.11). Catalysed by acetylornithine/N-succinyldiaminopimelate aminotransferase: KSS91_05275, KSS91_26425.
Step 5: N-Acetylornithine => L-Ornithine. N-Acetylornithine + H2O <=> Acetate + L-Ornithine (R00669, EC 3.5.1.16). Catalysed by acetylornithine deacetylase: argE (KSS91_17445), argE (KSS91_27635). Alternatively: N-Acetylornithine + L-Glutamate <=> L-Ornithine + N-Acetyl-L-glutamate (R02282, EC 2.3.1.35). Catalysed by glutamate N-acetyltransferase / amino-acid N-acetyltransferase: argJ.

[Arginine biosynthesis, ornithine => arginine (module M00844, complete in this genome)]
Step 1: Carbamoyl phosphate + L-Ornithine => L-Citrulline. Carbamoyl phosphate + L-Ornithine <=> Orthophosphate + L-Citrulline (R01398, EC 2.1.3.3). Catalysed by ornithine carbamoyltransferase: KSS91_22895, argF (KSS91_23560).
Step 2: L-Citrulline + L-Aspartate => N-(L-Arginino)succinate. ATP + L-Citrulline + L-Aspartate <=> AMP + Diphosphate + N-(L-Arginino)succinate (R01954, EC 6.3.4.5). Catalysed by argininosuccinate synthase: KSS91_23515.
Step 3: N-(L-Arginino)succinate => L-Arginine + Fumarate. N-(L-Arginino)succinate <=> Fumarate + L-Arginine (R01086, EC 4.3.2.1). Catalysed by argininosuccinate lyase: argH (KSS91_27935).

[Ornithine-ammonia cycle (module M00978, partly present)]
Step 1: Ammonia => L-Glutamine. ATP + L-Glutamate + Ammonia <=> ADP + Orthophosphate + L-Glutamine (R00253, EC 6.3.1.2). Catalysed by glutamine synthetase: glnA (KSS91_02230), KSS91_07385, KSS91_10735, KSS91_15500, KSS91_17135, KSS91_18180, KSS91_22305, KSS91_27560, KSS91_27570.
Step 2: L-Glutamine => Carbamoyl phosphate. 2 ATP + L-Glutamine + HCO3- + H2O <=> 2 ADP + Orthophosphate + L-Glutamate + Carbamoyl phosphate (R00575, EC 6.3.5.5). Catalysed by carbamoyl-phosphate synthase large subunit: carB (KSS91_04295); carbamoyl-phosphate synthase small subunit: carA (KSS91_04290).
Step 3: Carbamoyl phosphate => L-Citrulline. Reaction R01398 (KSS91_22895, argF), as in step 1 of module M00844.
Step 4: L-Citrulline => N-(L-Arginino)succinate. Reaction R01954 (KSS91_23515), as in step 2 of module M00844.
Step 5: N-(L-Arginino)succinate => L-Arginine. Reaction R01086 (argH), as in step 3 of module M00844.
Step 6: L-Arginine => CO2 + Ammonia. Reaction R13308. No gene is listed for this step.

[Further reactions]
* N-Acetyl-L-citrulline => L-Citrulline. N-Acetyl-L-citrulline + H2O <=> Acetate + L-Citrulline (R09107, EC 3.5.1.16). Catalysed by acetylornithine deacetylase: argE.
* L-Glutamate <=> Ammonia. L-Glutamate + NAD+ + H2O <=> 2-Oxoglutarate + Ammonia + NADH + H+ (R00243, EC 1.4.1.2). Catalysed by glutamate dehydrogenase: KSS91_15900.
* Ammonia <=> Carbamoyl phosphate. ATP + Ammonia + HCO3- <=> ADP + Carbamoyl phosphate + H2O (R00150, EC 2.7.2.2). Catalysed by carbamate kinase: arcC (KSS91_22900).
* L-Glutamate <=> Ammonia. L-Glutamate + NADP+ + H2O <=> 2-Oxoglutarate + Ammonia + NADPH + H+ (R00248, EC 1.4.1.4). Catalysed by glutamate dehydrogenase (NADP+): gdhA (KSS91_24975).
* L-Arginine <=> L-Citrulline. L-Arginine + H2O <=> L-Citrulline + Ammonia (R00552, EC 3.5.3.6). Catalysed by arginine deiminase: arcA (KSS91_22890).
* L-Glutamine => Ammonia. L-Glutamine + H2O <=> L-Glutamate + Ammonia (R00256, EC 3.5.1.38, 6.3.5.5). Catalysed by carbamoyl-phosphate synthase large subunit: carB; carbamoyl-phosphate synthase small subunit: carA; glutamin-(asparagin-)ase: KSS91_09885.
* Urea <=> Urea-1-carboxylate. ATP + Urea + HCO3- <=> ADP + Orthophosphate + Urea-1-carboxylate (R00774, EC 6.3.4.6). Catalysed by urea/guanidine carboxylase: uca (KSS91_07175).
* Urea-1-carboxylate => CO2. Urea-1-carboxylate + H2O <=> 2 CO2 + 2 Ammonia (R00005, EC 3.5.1.54). Catalysed by allophanate hydrolase: atzF (KSS91_07170).
* Urea => Ammonia + HCO3-. Urea + 2 H2O <=> HCO3- + 2 Ammonia (R13420, EC 3.5.1.5). Catalysed by urease subunit alpha: ureC (KSS91_03435); urease subunit beta: KSS91_03440; urease subunit gamma: KSS91_03455.
* 2-Oxoglutarate => L-Glutamate. L-Alanine + 2-Oxoglutarate <=> Pyruvate + L-Glutamate (R00258, EC 2.6.1.2). Catalysed by alanine-synthesizing transaminase: KSS91_08135.
* 2-Oxoglutarate => L-Glutamate. L-Aspartate + 2-Oxoglutarate <=> Oxaloacetate + L-Glutamate (R00355, EC 2.6.1.1). Catalysed by aspartate aminotransferase: KSS91_21150.

[Modules complete in this genome]
* Ornithine biosynthesis, glutamate => ornithine (M00028)
* Arginine biosynthesis, ornithine => arginine (M00844)
